Phosphatidylglycerol biosynthesis in Alloalcanivorax dieselolei B5

Class: Phospholipid metabolism. Proteins placed by automatic annotation (unreviewed entries).

Sub-pathway: phosphatidylglycerol from CDP-diacylglycerol
Step 2 of 2: phosphatidylglycerophosphatase (EC 3.1.3.27). Genes: B5T_00865 (K0C6M6)
  a 1,2-diacyl-sn-glycero-3-phospho-(1'-sn-glycero-3'-phosphate) + H2O = a 1,2-diacyl-sn-glycero-3-phospho-(1'-sn-glycerol) + phosphate [RHEA:33751]
